Organism: Actinomadura verrucosospora. Proteins placed by automatic annotation (unreviewed entries).

Sub-pathway: pyridoxal 5'-phosphate from pyridoxine 5'-phosphate
Step 1 of 1: pyridoxal 5'-phosphate synthase (EC 1.4.3.5). Genes: pdxH (ACTIVE_4176, A0A7D3VZ68)
  pyridoxine 5'-phosphate + O2 = pyridoxal 5'-phosphate + H2O2 [RHEA:15149]
  pyridoxamine 5'-phosphate + O2 + H2O = pyridoxal 5'-phosphate + H2O2 + NH4(+) [RHEA:15817]

Pathway: pyridoxal 5'-phosphate salvage (cofactor metabolism) in Actinomadura verrucosospora.
